Organism: Synechococcus elongatus PCC 7942 = FACHB-805. Proteins placed by automatic annotation (unreviewed entries).

Sub-pathway: L-leucine from 3-methyl-2-oxobutanoate
Step 1 of 4: 2-isopropylmalate synthase (EC 2.3.3.13). Genes: leuA (Synpcc7942_1410, Q31NC9)
  3-methyl-2-oxobutanoate + acetyl-CoA + H2O = (2S)-2-isopropylmalate + CoA + H(+) [RHEA:21524]
Step 2 of 4: 3-isopropylmalate dehydratase (EC 4.2.1.33). Genes: Synpcc7942_2548 (Q31K41)
  (2R,3S)-3-isopropylmalate = (2S)-2-isopropylmalate [RHEA:32287]
Step 4 of 4: branched-chain-amino-acid transaminase (EC 2.6.1.42). Genes: ilvE (Synpcc7942_1029, Q31PG0)
  L-isoleucine + 2-oxoglutarate = (S)-3-methyl-2-oxopentanoate + L-glutamate [RHEA:24801]
  L-valine + 2-oxoglutarate = 3-methyl-2-oxobutanoate + L-glutamate [RHEA:24813]
  L-leucine + 2-oxoglutarate = 4-methyl-2-oxopentanoate + L-glutamate [RHEA:18321]

Pathway: L-leucine biosynthesis (amino-acid biosynthesis) in Synechococcus elongatus PCC 7942 = FACHB-805.
